MapMan bin: Protein biosynthesis > ribosome biogenesis > small ribosomal subunit (SSU) > SSU processome > pre-40S ribosomal subunit nuclear export > export factor (Dim2)
Species: Allium sativum
Database: MapMan bin assignment (PLAZA 5.0)
Identifier: 17.1.3.2.2.2
Parent bin: Protein biosynthesis > ribosome biogenesis > small ribosomal subunit (SSU) > SSU processome > pre-40S ribosomal subunit nuclear export

Genes assigned to this bin (4):
- Asa0G04943
- Asa2G04502
- Asa5G05372
- Asa6G06405
